MapMan bin: Vesicle trafficking > endocytic trafficking > ESCRT-mediated sorting > ESCRT-I complex > component VPS23
Species: Elaeis guineensis
Database: MapMan bin assignment (PLAZA 5.0)
Identifier: 22.4.1.1.1
Parent bin: Vesicle trafficking > endocytic trafficking > ESCRT-mediated sorting > ESCRT-I complex

Genes assigned to this bin (2):
- p5.00_sc00116_p0036
- p5.00_sc00166_p0056
